A KEGG organism pathway
Organism: Magnetospirillum sp. XM-1 (Prokaryotes > Bacteria > Alphaproteobacteria > Magnetospirillum)
Projected from a reference pathway through KEGG orthologs, so not all of it need apply to this organism.

Reactions:
1-Acyl-sn-glycerol 3-phosphate => Phosphatidate. Phosphatidate + CoA <=> 1-Acyl-sn-glycerol 3-phosphate + Acyl-CoA (R02241, EC 2.3.1.51). Catalysed by 1-acyl-sn-glycerol-3-phosphate acyltransferase: XM1_0737.
Acyl phosphate + sn-Glycerol 3-phosphate => 1-Acyl-sn-glycerol 3-phosphate. Acyl phosphate + sn-Glycerol 3-phosphate <=> 1-Acyl-sn-glycerol 3-phosphate + Orthophosphate (R12241, EC 2.3.1.275). Catalysed by acyl phosphate:glycerol-3-phosphate acyltransferase: plsY (XM1_1853).
1,2-Diacyl-sn-glycerol => Phosphatidate. ATP + 1,2-Diacyl-sn-glycerol <=> ADP + Phosphatidate (R02240, EC 2.7.1.107). Catalysed by diacylglycerol kinase (ATP): XM1_1102.
1,2-Diacyl-sn-glycerol => 1,2-Diacyl-3-alpha-D-glucosyl-sn-glycerol. UDP-glucose + 1,2-Diacyl-sn-glycerol <=> UDP + 1,2-Diacyl-3-alpha-D-glucosyl-sn-glycerol (R10850, EC 2.4.1.337). Catalysed by 1,2-diacylglycerol 3-alpha-glucosyltransferase/glucuronosyltransferase: XM1_1100, XM1_4510.
D-Glyceraldehyde <=> D-Glycerate. D-Glyceraldehyde + NAD+ + H2O <=> D-Glycerate + NADH + H+ (R01752, EC 1.2.1.3). Catalysed by aldehyde dehydrogenase (NAD+): betB (XM1_3403), XM1_1680.
D-Glycerate => 2-Phospho-D-glycerate. D-Glycerate + ATP <=> 2-Phospho-D-glycerate + ADP (R08572, EC 2.7.1.165). Catalysed by glycerate 2-kinase: hydroxypyruvate reductase (XM1_3109).
Acyl-[acyl-carrier protein] => Acyl phosphate. Acyl-[acyl-carrier protein] + Orthophosphate <=> Acyl phosphate + Acyl-carrier protein (R12240, EC 2.3.1.274). Catalysed by phosphate acyltransferase: plsX (XM1_3136).

This pathway is Glycerolipid metabolism - Magnetospirillum sp. XM-1.
KEGG pathway magx00561
Class: Metabolism > Lipid metabolism
